# Vesicle trafficking > post-Golgi trafficking > clathrin coated vesicle (CCV) machinery > TPLATE cargo co-adaptor complex

Organism: Capsicum annuum
Source: MapMan bin assignment (PLAZA 5.0)

Vesicle trafficking > post-Golgi trafficking > clathrin coated vesicle (CCV) machinery > TPLATE cargo co-adaptor complex > component TPLATE (1):
- CAN.G745.7

Vesicle trafficking > post-Golgi trafficking > clathrin coated vesicle (CCV) machinery > TPLATE cargo co-adaptor complex > component TML (1):
CAN.G1161.32

Vesicle trafficking > post-Golgi trafficking > clathrin coated vesicle (CCV) machinery > TPLATE cargo co-adaptor complex > component LOLITA (2):
- CAN.G321.60
- CAN.G407.94

Vesicle trafficking > post-Golgi trafficking > clathrin coated vesicle (CCV) machinery > TPLATE cargo co-adaptor complex > component TWD40 (2):
- CAN.G1379.33
- CAN.G836.66

Vesicle trafficking > post-Golgi trafficking > clathrin coated vesicle (CCV) machinery > TPLATE cargo co-adaptor complex > component TASH3 (1):
CAN.G587.52

Vesicle trafficking > post-Golgi trafficking > clathrin coated vesicle (CCV) machinery > TPLATE cargo co-adaptor complex > component CAP1/ECA4 (2):
CAN.G138.6 CAN.G19.16

Vesicle trafficking > post-Golgi trafficking > clathrin coated vesicle (CCV) machinery > TPLATE cargo co-adaptor complex > component EH (3):
CAN.G1238.17, CAN.G311.131, CAN.G328.10

Identifier: 22.3.1.7
Parent bin: Vesicle trafficking > post-Golgi trafficking > clathrin coated vesicle (CCV) machinery
Child terms with annotated genes: Vesicle trafficking > post-Golgi trafficking > clathrin coated vesicle (CCV) machinery > TPLATE cargo co-adaptor complex > component TPLATE (1); Vesicle trafficking > post-Golgi trafficking > clathrin coated vesicle (CCV) machinery > TPLATE cargo co-adaptor complex > component TML (1); Vesicle trafficking > post-Golgi trafficking > clathrin coated vesicle (CCV) machinery > TPLATE cargo co-adaptor complex > component LOLITA (2); Vesicle trafficking > post-Golgi trafficking > clathrin coated vesicle (CCV) machinery > TPLATE cargo co-adaptor complex > component TWD40 (2); Vesicle trafficking > post-Golgi trafficking > clathrin coated vesicle (CCV) machinery > TPLATE cargo co-adaptor complex > component TASH3 (1); Vesicle trafficking > post-Golgi trafficking > clathrin coated vesicle (CCV) machinery > TPLATE cargo co-adaptor complex > component CAP1/ECA4 (2); Vesicle trafficking > post-Golgi trafficking > clathrin coated vesicle (CCV) machinery > TPLATE cargo co-adaptor complex > component EH (3)
